A KEGG organism pathway
Organism: Aureimonas altamirensis (Prokaryotes > Bacteria > Alphaproteobacteria > Aureimonas)
Genes are placed on KEGG's reference pathway by orthology. The organism may not use every step.
Only part of this genome's gene assignments is listed here.

Reaction sequence 1 (genes listed for only part of it)
(1) Betaine => N,N-Dimethylglycine. Reaction R13016.
(2) N,N-Dimethylglycine => Sarcosine. Reaction R01564 or R01565 or R13028.
(3) Sarcosine => Glycine. Sarcosine + H2O + Oxygen <=> Glycine + Formaldehyde + Hydrogen peroxide (R00610, EC 1.5.3.1). Catalysed by sarcosine oxidase: solA (LUX29_20150); sarcosine oxidase, subunit alpha: LUX29_10365; sarcosine oxidase, subunit gamma: soxG (LUX29_10360). Alternatively: Sarcosine + Tetrahydrofolate + Oxygen <=> Glycine + 5,10-Methylenetetrahydrofolate + Hydrogen peroxide (R12967, EC 1.5.3.24). Catalysed by sarcosine oxidase, subunit alpha: LUX29_10365; sarcosine oxidase, subunit gamma: soxG.
(4) Glycine <=> L-Serine. 5,10-Methylenetetrahydrofolate + Glycine + H2O <=> Tetrahydrofolate + L-Serine (R00945, EC 2.1.2.1). Catalysed by glycine hydroxymethyltransferase: LUX29_11680.
(5) L-Serine => Pyruvate. L-Serine <=> Pyruvate + Ammonia (R00220, EC 4.3.1.19). Catalysed by threonine dehydratase: eutB (LUX29_03015), ilvA (LUX29_15720).

Reaction sequence 2 (genes listed for only part of it)
(1) Ectoine => N(alpha)-Acetyl-L-2,4-diaminobutyrate. Ectoine + H2O <=> N(alpha)-Acetyl-L-2,4-diaminobutyrate (R09800, EC 3.5.4.44). Catalysed by ectoine hydrolase: doeA (LUX29_03025).
(2) N(alpha)-Acetyl-L-2,4-diaminobutyrate => L-2,4-Diaminobutanoate. N(alpha)-Acetyl-L-2,4-diaminobutyrate + H2O <=> L-2,4-Diaminobutanoate + Acetate (R09801, EC 3.5.1.125). Catalysed by N2-acetyl-L-2,4-diaminobutanoate deacetylase: doeB (LUX29_03030).
(3) L-2,4-Diaminobutanoate => L-Aspartate 4-semialdehyde. Reaction R06977.
(4) L-Aspartate 4-semialdehyde => L-Aspartate. Reaction R09805.

Reaction sequence 3 (genes listed for only part of it)
(1) 3-Phospho-D-glycerate <=> 3-Phosphonooxypyruvate. 3-Phospho-D-glycerate + NAD+ <=> 3-Phosphonooxypyruvate + NADH + H+ (R01513, EC 1.1.1.95). Catalysed by D-3-phosphoglycerate dehydrogenase / 2-oxoglutarate reductase: LUX29_00920.
(2) 3-Phosphonooxypyruvate <=> O-Phospho-L-serine. Reaction R04173.
(3) O-Phospho-L-serine => L-Serine. O-Phospho-L-serine + H2O <=> L-Serine + Orthophosphate (R00582, EC 3.1.3.3). Catalysed by phosphoserine phosphatase: serB (LUX29_18950).

Further reactions
* L-Aspartate 4-semialdehyde <=> L-Homoserine. L-Homoserine + NAD+ <=> L-Aspartate 4-semialdehyde + NADH + H+ (R01773, EC 1.1.1.3). Catalysed by homoserine dehydrogenase: LUX29_01975.
* L-Aspartate 4-semialdehyde <=> L-Homoserine. L-Homoserine + NADP+ <=> L-Aspartate 4-semialdehyde + NADPH + H+ (R01775, EC 1.1.1.3). Catalysed by homoserine dehydrogenase: LUX29_01975.
* O-Phospho-L-homoserine => L-Threonine. O-Phospho-L-homoserine + H2O <=> L-Threonine + Orthophosphate (R01466, EC 4.2.3.1). Catalysed by threonine synthase: thrC (LUX29_09415).
* Choline => Betaine aldehyde. Choline + Acceptor <=> Betaine aldehyde + Reduced acceptor (R01025, EC 1.1.99.1). Catalysed by choline dehydrogenase: betA (LUX29_10250).
* Dihydrolipoylprotein => Lipoylprotein. Dihydrolipoylprotein + NAD+ <=> Lipoylprotein + NADH + H+ (R03815, EC 1.8.1.4). Catalysed by dihydrolipoyl dehydrogenase: lpdA (LUX29_02860), lpdA (LUX29_14865).
* 5-Hydroxyectoine <=> (2S,3S)-2-Acetamido-3-hydroxy-4-aminobutyrate. 5-Hydroxyectoine + H2O <=> (2S,3S)-2-Acetamido-3-hydroxy-4-aminobutyrate (R13638, EC 3.5.4.44). Catalysed by ectoine hydrolase: doeA.
* (2S,3S)-2-Acetamido-3-hydroxy-4-aminobutyrate => 4-Amino-L-allothreonine. (2S,3S)-2-Acetamido-3-hydroxy-4-aminobutyrate + H2O <=> 4-Amino-L-allothreonine + Acetate (R13639, EC 3.5.1.125). Catalysed by N2-acetyl-L-2,4-diaminobutanoate deacetylase: doeB.
* L-Threonine => 2-Oxobutanoate. L-Threonine <=> 2-Oxobutanoate + Ammonia (R00996, EC 4.3.1.19). Catalysed by threonine dehydratase: eutB, ilvA.
* L-Threonine => L-2-Amino-3-oxobutanoic acid. L-Threonine + NAD+ <=> L-2-Amino-3-oxobutanoic acid + NADH + H+ (R01465, EC 1.1.1.103). Catalysed by threonine 3-dehydrogenase: tdh (LUX29_19385).
* L-Serine => Phosphatidylserine. CDP-diacylglycerol + L-Serine <=> CMP + Phosphatidylserine (R01800, EC 2.7.8.8). Catalysed by CDP-diacylglycerol---serine O-phosphatidyltransferase: pssA (LUX29_15580).
* L-Serine => L-Tryptophan. L-Serine + Indoleglycerol phosphate <=> L-Tryptophan + D-Glyceraldehyde 3-phosphate + H2O (R02722, EC 4.2.1.20). Catalysed by tryptophan synthase alpha chain: trpA (LUX29_02115); tryptophan synthase beta chain: trpB (LUX29_02110).
* D-Glycerate <=> Hydroxypyruvate. D-Glycerate + NAD+ <=> Hydroxypyruvate + NADH + H+ (R01388, EC 1.1.1.81). Catalysed by glyoxylate/hydroxypyruvate reductase: LUX29_01670, LUX29_01835, LUX29_08595.
* D-Glycerate <=> Hydroxypyruvate. D-Glycerate + NADP+ <=> Hydroxypyruvate + NADPH + H+ (R01392, EC 1.1.1.79, 1.1.1.81). Catalysed by glyoxylate/hydroxypyruvate reductase: LUX29_01670, LUX29_01835, LUX29_08595.
* D-Glycerate => 2-Phospho-D-glycerate. D-Glycerate + ATP <=> 2-Phospho-D-glycerate + ADP (R08572, EC 2.7.1.165). Catalysed by glycerate 2-kinase: LUX29_08755.
* 2-Phospho-D-glycerate <=> 3-Phospho-D-glycerate (R01518, EC 5.4.2.11). Catalysed by 2,3-bisphosphoglycerate-dependent phosphoglycerate mutase: LUX29_21955.

This pathway is Glycine, serine and threonine metabolism - Aureimonas altamirensis.
KEGG pathway aalm00260
Class: Metabolism > Amino acid metabolism

Modules complete in this genome
* Betaine degradation, bacteria, betaine => pyruvate (M00975)
* Ectoine degradation, ectoine => aspartate (M00919)
